One subsystem of Path2Models BMID000000141089, a genome-scale metabolic model of Pyrobaculum neutrophilum (strain DSM 2338 / JCM 9278 / V24Sta): 3 reactions and 3 genes.
The model assigns no subsystems; reactions are grouped by the KEGG pathway of their KEGG reaction, so a group may be only a fragment of its pathway. Arrows are two-way because the pipeline did not curate directions.

reaction | equation | compartment | EC | gene rule | PMID
O3-acetyl-L-serine:hydrogen-sulfide 2-amino-2-carboxyethyltransferase | acetate + L-cysteine zwitterion <=> O-acetyl-L-serine zwitterion + hydrogen sulfide | intracellular | 2.5.1.47, 2.5.1.49, 2.5.1.65, 4.2.99.8 | TNEU_RS00925 | -
O4-succinyl-L-homoserine:hydrogen sulfide S-(3-amino-3-carboxypropyl)transferase | O-succinyl-L-homoserinate(1-) + hydrogen sulfide <=> homocysteine zwitterion + succinate(2-) | intracellular | 2.5.1.-, 2.5.1.48, 4.2.99.9 | TNEU_RS01215 | -
adenosine 3',5'-bisphosphate,sulfite:oxidized-thioredoxin oxidoreductase (3'-phosphoadenosine-5'-phosphosulfate -forming) | H(+) + thioredoxin disulfide + adenosine 3',5'-bisphosphate + HSO(3)(-) <=> thioredoxin + 3'-phosphoadenosine-5'-phosphosulfate | intracellular | 1.8.4.8 | TNEU_RS04150 | -

Genes: TNEU_RS01215, TNEU_RS00925, TNEU_RS04150

Subsystem: Sulfur metabolism